Glyoxylate cycle in Agromyces badenianii

Class: Carbohydrate metabolism. Proteins placed by automatic annotation (unreviewed entries).

Sub-pathway: (S)-malate from isocitrate
Step 2 of 2: malate synthase (EC 2.3.3.9). Genes: DCE93_02155 (A0A2S0WTP8), DCE93_10640 (A0A2S0WXI5)
  glyoxylate + acetyl-CoA + H2O = (S)-malate + CoA + H(+) [RHEA:18181]
